Putrescine biosynthesis II

Organism: Arabidopsis lyrata
Source: Plant Reactome R-ALY-1119304; GO: obsolete putrescine biosynthetic process from arginine (GO:0033388)

Inferred computationally, by protein orthology, from the curated rice pathway; names of forms and residue numbers follow that pathway's proteins.

Parent pathway: Amine and polyamine biosynthesis

Steps in order:

1. Arginine decarboxylase
Equation: L-Arg => CO2 + AGM
Takes place in: cytosol
Catalyst: Homologues of pyridoxal-dependent decarboxylase protein (LOC_OS06G04070.1), arginine decarboxylase activity (EC 4.1.1.19)
Where:
  L-Arg = L-argininium(1+)
  AGM = agmatinium(2+)
  Homologues of pyridoxal-dependent decarboxylase protein (LOC_OS06G04070.1) = any of LOC9303179, LOC9322300
Next: step 2

2. Agmatine deiminase
Equation: AGM + H2O => NH3 + N-Carbamoylputrescine
Takes place in: cytosol
Catalyst: LOC9309413, agmatine deiminase activity (EC 3.5.3.12)
Next: step 3

3. N-carbamoylputrescine amidase
Equation: N-Carbamoylputrescine + H2O => Putrescine + CO2 + NH3
Takes place in: cytosol
Catalyst: fgenesh2_kg.4__704__AT2G27450.2, N-carbamoylputrescine amidase activity (EC 3.5.1.53)
Where:
  Putrescine = 1,4-butanediammonium
Leads on, in another pathway, to: Spermidine synthase (in Spermidine biosynthesis)

Genes (4): LOC9303179, LOC9309413, LOC9322300, fgenesh2_kg.4__704__AT2G27450.2